Ribosome - Phenylobacterium zucineum
KEGG pathway pzu03010
Organism: Phenylobacterium zucineum (Prokaryotes > Bacteria > Alphaproteobacteria > Phenylobacterium)
Derived from the reference map by orthology, which does not show that the pathway is active here.
Class: Genetic Information Processing > Translation

## Genes
- rpsA (PHZ_c0190): 30S ribosomal protein S1 [K02945]
- rpsB (PHZ_c1780): 30S ribosomal protein S2 [K02967]
- rpsC (PHZ_c1236): 30S ribosomal protein S3 [K02982]
- rpsD (PHZ_c0994): ribosomal protein S4 [K02986]
- rpsE (PHZ_c1247): 30S ribosomal protein S5 [K02988]
- PHZ_c1546: ribosomal protein S6 [K02990]
- rpsG (PHZ_c1225): 30S ribosomal protein S7 [K02992]
- rpsH (PHZ_c1244): ribosomal protein S8 [K02994]
- PHZ_c1652: ribosomal protein S9 [K02996]
- rpsJ (PHZ_c1229): 30S ribosomal protein S10 [K02946]
- rpsK (PHZ_c1253): ribosomal protein S11 [K02948]
- rpsL (PHZ_c1224): 30S ribosomal protein S12 [K02950]
- rpsM (PHZ_c1252): ribosomal protein S13 [K02952]
- rpsN (PHZ_c1243): ribosomal protein S14 [K02954]
- rpsO (PHZ_c3433): 30S ribosomal protein S15 [K02956]
- rpsP (PHZ_c0116): ribosomal protein S16 [K02959]
- rpsQ (PHZ_c1239): ribosomal protein S17 [K02961]
- rpsR (PHZ_c1545): RpsR, ribosomal protein S18 [K02963]
- rpsS (PHZ_c1234): 30S ribosomal protein S19 [K02965]
- rpsT (PHZ_c3430): 30S ribosomal protein S20 [K02968]
- rpsU (PHZ_c3284): 30S ribosomal protein S21 [K02970]
- rplA (PHZ_c1215): 50S ribosomal protein L1 [K02863]
- rplB (PHZ_c1233): ribosomal protein L2 [K02886]
- rplC (PHZ_c1230): 50S ribosomal protein L3 [K02906]
- rplD (PHZ_c1231): 50S ribosomal protein L4 [K02926]
- rplE (PHZ_c1242): 50S ribosomal protein L5 [K02931]
- rplF (PHZ_c1245): ribosomal protein L6 [K02933]
- rplL (PHZ_c1217): 50S ribosomal protein L7/L12 [K02935]
- rplI (PHZ_c1544): ribosomal protein L9 [K02939]
- rplJ (PHZ_c1216): 50S ribosomal protein L10 [K02864]
- rplK (PHZ_c1214): 50S ribosomal protein L11 [K02867]
- rplM (PHZ_c1653): 50S ribosomal protein L13 [K02871]
- rplN (PHZ_c1240): ribosomal protein L14 [K02874]
- rplO (PHZ_c1249): 50S ribosomal protein L15 [K02876]
- rplP (PHZ_c1237): 50S ribosomal protein L16 [K02878]
- rplQ (PHZ_c1255): 50S ribosomal protein L17 [K02879]
- rplR (PHZ_c1246): RplR, ribosomal protein L18 [K02881]
- rplS (PHZ_c0111): 50S ribosomal protein L19 [K02884]
- rplT (PHZ_c2976): 50S ribosomal protein L20 [K02887]
- rplU (PHZ_c0258): 50S ribosomal protein L21 [K02888]
- PHZ_c1235: 30S ribosomal protein S3 [K02890]
- rplW (PHZ_c1232): ribosomal protein L23 [K02892]
- PHZ_c1241: ribosomal protein L24 [K02895]
- PHZ_c2863: ribosomal 5S rRNA E-loop binding protein Ctc/L25/TL5 [K02897]
- rpmA (PHZ_c0257): ribosomal protein L27 [K02899]
- rpmB (PHZ_c0722): 50S ribosomal protein L28 [K02902]
- rpmC (PHZ_c1238): 50S ribosomal protein L29 [K02904]
- rpmD (PHZ_c1248): ribosomal protein L30 [K02907]
- rpmE (PHZ_c3204): 50S ribosomal protein L31 [K02909]
- PHZ_c1749: ribosomal protein L32 [K02911]
- rpmG (PHZ_c1311): ribosomal protein L33 [K02913]
- rpmH (PHZ_c0392): ribosomal protein L34 [K02914]
- rpmI (PHZ_c2975): ribosomal protein L35 [K02916]
- rpmJ (PHZ_c3120): ribosomal protein L36 [K02919]
- PHZ_r0001: 16S ribosomal RNA [K01977]
- PHZ_r0002: 23S ribosomal RNA [K01980]
- PHZ_r0003: 5S ribosomal RNA [K01985]
